A KEGG organism pathway
Organism: Mesocricetus auratus (golden hamster) (Eukaryotes > Animals > Mammals > Rodents)
Projected from a reference pathway through KEGG orthologs, so not all of it need apply to this organism.

## Genes
  Atp4a (101834043): potassium-transporting ATPase alpha chain 1 [K01542; EC 7.2.2.19]
  Atp4b (101840044): potassium-transporting ATPase subunit beta [K01543; EC 7.2.2.19]
  Atp6v1a (101838138): V-type proton ATPase catalytic subunit A [K02145; EC 7.1.2.2]
  Atp6v0d2 (101823171): V-type proton ATPase subunit d 2 [K02146]
  Atp6v0d1 (101828470): V-type proton ATPase subunit d 1 [K02146]
  Atp6v1b2 (101842699): V-type proton ATPase subunit B, brain isoform [K02147]
  Atp6v1b1 (101844908): V-type proton ATPase subunit B, kidney isoform [K02147]
  Atp6v1c1 (101831576): V-type H+-transporting ATPase subunit C [K02148]
  Atp6v1c2 (101835033): V-type H+-transporting ATPase subunit C [K02148]
  Atp6v1d (101827759): V-type H+-transporting ATPase subunit D [K02149]
  Atp6v1e1 (101829047): V-type H+-transporting ATPase subunit E [K02150]
  Atp6v1e2 (101830882): V-type H+-transporting ATPase subunit E [K02150]
  106022038: V-type H+-transporting ATPase subunit E [K02150]
  Atp6v1f (121133015): V-type H+-transporting ATPase subunit F [K02151]
  Atp6v1g3 (101829527): V-type H+-transporting ATPase subunit G [K02152]
  Atp6v1g1 (101839832): V-type H+-transporting ATPase subunit G [K02152]
  Atp6v1g2 (101842754): V-type H+-transporting ATPase subunit G [K02152]
  101843003: V-type H+-transporting ATPase subunit G [K02152]
  Atp6v0e1 (101831636): V-type H+-transporting ATPase subunit e [K02153]
  Atp6v0e2 (101831639): V-type H+-transporting ATPase subunit e [K02153]
  Atp6v0a4 (101823317): V-type proton ATPase 116 kDa subunit a isoform X1 [K02154]
  Atp6v0a2 (101823409): V-type proton ATPase 116 kDa subunit a2 [K02154]
  Tcirg1 (101829318): V-type proton ATPase 116 kDa subunit a3 [K02154]
  Atp6v0a1 (101833148): V-type proton ATPase 116 kDa subunit a1 isoform X1 [K02154]
  Atp6v0c (101834495): V-type proton ATPase 16 kDa proteolipid subunit [K02155]
  101831787: chloride channel Kb [K05018]
  Slc4a1 (101841707): band 3 anion transport protein [K06573]
  Slc12a7 (101830655): solute carrier family 12 member 7 isoform X5 [K13627]
  Ca2 (101822909): carbonic anhydrase 2 [K18245; EC 4.2.1.1]

This pathway is Collecting duct acid secretion - Mesocricetus auratus (golden hamster).
KEGG pathway maua04966
Class: Organismal Systems > Excretory system
